Porphyrin and chlorophyll metabolism in unclassified Alistipes (metagenomic species pangenome msp_0417)
Subsystem of Gut microbiome atlas model msp_0417, a genome-scale metabolic model of unclassified Alistipes (metagenomic species pangenome msp_0417). It holds 26 reactions.
The model file names no subsystems; reactions are grouped by the subsystem or pathway that their identifiers have in BiGG, VMH, KEGG or MetaCyc, so a group may be only a fragment of its pathway.

- 2 5-Aminolevulinate -> 2 H2O + H+ + Porphobilinogen in the cytosol. 5-Aminolevulinate hydro-lyase(adding 5-aminolevulinate and (EC 4.2.1.24), no gene assigned.
- H2O + 4 Porphobilinogen -> 4 NH3 + Hydroxymethylbilane in the cytosol. Porphobilinogen ammonia-lyase (polymerizing) (EC 2.5.1.61, 4.3.1.8), no gene assigned.
- Hydroxymethylbilane <-> H2O + UroporphyrinogenIII in the cytosol. Hydroxymethylbilane hydro-lyase(cyclizing) (EC 4.2.1.75), no gene assigned.
- 4 H+ + UroporphyrinogenIII <-> 4 CO2 + CoproporphyrinogenIII in the cytosol. Uroporphyrinogen-III carboxy-lyase (EC 4.1.1.37), no gene assigned.
- 2 S-Adenosyl-L-methionine + CoproporphyrinogenIII <-> 2 CO2 + 2 L-Methionine + ProtoporphyrinogenIX + 2 5'-Deoxyadenosine in the cytosol. coproporphyrinogen-III:S-adenosyl-L-methionine (EC 1.3.99.22), no gene assigned.
- 5-Aminolevulinate <-> L-Glutamate1-semialdehyde in the cytosol. (S)-4-Amino-5-oxopentanoate 4,5-aminomutase (EC 5.4.3.8), no gene assigned.
- NADPH + H+ + L-Glutamyl-tRNA-Glu <-> NADP + L-Glutamate1-semialdehyde + tRNA-Glu in the cytosol. L-glutamate-semialdehyde: NADP+ (EC 1.2.1.70), no gene assigned.
- ATP + L-Glutamate + H+ + tRNA-Glu -> PPi + AMP + L-Glutamyl-tRNA-Glu in the cytosol. L-Glutamate:tRNA(Glu) ligase (AMP-forming) (EC 6.1.1.17, 6.1.1.24), no gene assigned.
- 2 H+ + Siroheme -> Sirohydrochlorin + Fe2+ in the cytosol. S-Adenosyl-L-methionine:uroporphyrin-III C-methyltransferase (EC 4.99.1.4), no gene assigned.
- NADH + H+ + Sirohydrochlorin -> NAD + Precorrin 2 in the cytosol. S-Adenosyl-L-methionine:uroporphyrin-III C-methyltransferase (EC 1.3.1.76, 2.1.1.107), no gene assigned.
- Protoporphyrin + Fe2+ -> Heme + 2 H+ in the cytosol. Protoporphyrin ferro-lyase (EC 4.99.1.1), no gene assigned.
- Nicotinate ribonucleotide + Dimethylbenzimidazole <-> H+ + Niacin + alpha-Ribazole 5'-phosphate in the cytosol. Nicotinate-nucleotide:dimethylbenzimidazole (EC 2.4.2.21), no gene assigned.
- H2O + alpha-Ribazole 5'-phosphate -> Phosphate + H+ + alpha-Ribazole in the cytosol. alpha-ribazole 5-phosphate phosphatase (EC 3.1.3.73), no gene assigned.
- 4 H+ + UroporphyrinogenI <-> 4 CO2 + CoproporphyrinogenI in the cytosol. Uroporphyrinogen I carboxy-lyase (EC 4.1.1.37), no gene assigned.
- 2 S-Adenosyl-L-methionine + Precorrin 6B <-> CO2 + 2 S-Adenosyl-homocysteine + 2 H+ + Precorrin 8 in the cytosol. S-Adenosyl-L-methionine:1-precorrin-6Y C5,15-methyltransferase (EC 2.1.1.132), no gene assigned.
- S-Adenosyl-L-methionine + Precorrin 4 <-> S-Adenosyl-homocysteine + H+ + Precorrin 5 in the cytosol. S-adenosyl-L-methionine:precorrin-4 C11 methyltransferase (EC 2.1.1.133), no gene assigned.
- S-Adenosyl-L-methionine + Cobalt-precorrin 4 <-> S-Adenosyl-homocysteine + Cobalt-precorrin 5 in the cytosol. cobalt-precorrin-4 methyltransferase (EC 2.1.1.133), no gene assigned.
- NADP + Precorrin 6B <-> NADPH + H+ + Precorrin 6A in the cytosol. precorrin-6Y:NADP+ oxidoreductase (EC 1.3.1.54), no gene assigned.
- NADPH + H+ + Cobalt-precorrin 6 <-> NADP + Cobalt-precorrin 6B in the cytosol. precorrin-6A reductase (EC 1.3.1.54), no gene assigned.
- H+ + L-Threonine phosphate -> CO2 + (R)-1-Aminopropan-2-yl phosphate in the cytosol. L-threonine-O-3-phosphate carboxy-lyase (EC 4.1.1.81), no gene assigned.
- ATP + (R)-1-Aminopropan-2-yl phosphate + Adenosylcobyric acid <-> ADP + Phosphate + 2 H+ + Adenosyl cobinamide phosphate in the cytosol. adenosylcobyric acid:(R)-1-aminopropan-2-yl phosphate ligase (EC 6.3.1.10), no gene assigned.
- ADP + Phosphate + H+ + Adenosyl cobinamide -> ATP + 1-Aminopropan-2-ol + Adenosylcobyric acid in the cytosol. adenosylcobyric acid:(R)-1-aminopropan-2-ol ligase (ADP-forming) (EC 6.3.1.10), no gene assigned.
- ATP + Cbl <-> Calomide + Triphosphate in the cytosol. cob(I)alamin adenosyltransferase (EC 2.5.1.17), no gene assigned.
- Triphosphate + Adenosyl cobyrinate diamide -> ATP + Cob(I)yrinate diamide in the cytosol. ATP:cob(I)yrinic acid-a,c-diamide Cobeta-adenosyltransferase (EC 2.5.1.17), no gene assigned.
- Triphosphate + Adenosyl cobinamide -> ATP + Cobinamide in the cytosol. ATP:cobinamide Cobeta-adenosyltransferase (EC 2.5.1.17), no gene assigned.
- H2O + ATP + Co2+ + Hydrogenobyrinate diamide <-> ADP + Phosphate + 2 H+ + Cob(II)yrinate diamide in the cytosol. cobaltochelatase (EC 6.6.1.2), no gene assigned.